Organism: Xanthobacter tagetidis. Proteins placed by automatic annotation (unreviewed entries).

Sub-pathway: IMP from hypoxanthine
Step 1 of 1: hypoxanthine phosphoribosyltransferase (EC 2.4.2.8). Genes: hpt (D9R14_19245, A0A3L7A223)
  IMP + diphosphate = hypoxanthine + 5-phospho-alpha-D-ribose 1-diphosphate [RHEA:17973]
  GMP + diphosphate = guanine + 5-phospho-alpha-D-ribose 1-diphosphate [RHEA:25424]

Pathway: IMP biosynthesis via salvage pathway (purine metabolism) in Xanthobacter tagetidis.
